PlantSEED subsystem: F0F1-type ATP synthase (mitochondrial)

Organism: Sorghum bicolor. PlantSEED functional roles with their genes and reactions; genes were assigned by protein similarity to curated Arabidopsis enzymes.

ATP synthase beta chain (EC 3.6.3.14)
  genes: Sobic.003G260600, Sobic.009G224400
  ADP [inside] + Phosphate [inside] + 4 H+ [outside] <=> H2O [inside] + ATP [inside] + 3 H+ [inside]
ATP synthase delta' chain (EC 3.6.3.14)
  genes: Sobic.002G309700
  ADP [inside] + Phosphate [inside] + 4 H+ [outside] <=> H2O [inside] + ATP [inside] + 3 H+ [inside]
ATP synthase epsilon chain (EC 3.6.3.14)
  genes: Sobic.003G215700
  ADP [inside] + Phosphate [inside] + 4 H+ [outside] <=> H2O [inside] + ATP [inside] + 3 H+ [inside]
ATP synthase gamma chain (EC 3.6.3.14)
  genes: Sobic.001G457000
  ADP [inside] + Phosphate [inside] + 4 H+ [outside] <=> H2O [inside] + ATP [inside] + 3 H+ [inside]

Class: Energy; Nucleic acids